One subsystem of EMBL GEMs Fimbriimonas ginsengisoli Gsoil 348, a genome-scale metabolic model of Fimbriimonas ginsengisoli Gsoil 348: 4 reactions and 3 genes.
The model file names no subsystems; reactions are grouped by the subsystem or pathway that their identifiers have in BiGG, VMH, KEGG or MetaCyc, so a group may be only a fragment of its pathway.

reaction | equation | compartment | EC | gene rule | PMID
4 hydroxyphenylacetate 3 monooxygenase FADH2 | FADH2 + O2 + 4-Hydroxyphenylacetate => FAD + H2O + 3-4-Dihydroxyphenylacetate | cytosol | 1.14.14.9 | - | -
3 4 dihydroxyphenylacetate 2 3 dioxygenase | O2 + 3-4-Dihydroxyphenylacetate => H+ + 2-Hydroxy-5-carboxymethylmuconate-Semialdehyde | cytosol | 1.13.11.15 | WP_025226884.1 | -
5 carboxymethyl 2 hydroxymuconate delta isomerase | 5-Carboxymethyl-2-hydroxymuconate => 5-Carboxy-2-oxohept-3-enedioate | cytosol | 5.3.3.10 | WP_025226401.1 | -
5 carboxy 2 oxohept 3 enedioate decarboxylation | H+ + 5-Carboxy-2-oxohept-3-enedioate => CO2 + 2-Hydroxyhepta-2-4-dienedioate | cytosol | - | WP_025229616.1 | -

Subsystem: 4 hydroxyphenylacetate catabolism